3,4-dihydroxybenzoate biosynthesis in Microvirga subterranea

Class: Aromatic compound metabolism. Proteins placed by automatic annotation (unreviewed entries).

Sub-pathway: 3,4-dihydroxybenzoate from 3-dehydroquinate
Step 2 of 2: 3-dehydroshikimate dehydratase (EC 4.2.1.118). Genes: DES45_104475 (A0A370HLS3)
  3-dehydroshikimate = 3,4-dihydroxybenzoate + H2O [RHEA:24848]
